Lipid A biosynthesis in Hahella chejuensis KCTC 2396

Genome GCF_000012985.1 (Gammaproteobacteria); 9 of 9 orthologous groups present.

- LpxA, Acyl-[acyl carrier protein]--UDP-N-acetylglucosamine O-acyltransferase (COG1043; EC 2.3.1.129): HCH_RS23530 (WP_011398978.1, 257 aa)
  a (3R)-hydroxyacyl-[ACP] + UDP-N-acetyl-alpha-D-glucosamine = a UDP-3-O-[(3R)-3-hydroxyacyl]-N-acetyl-alpha-D-glucosamine + holo-[ACP]
- LpxC, UDP-3-O-acyl-N-acetylglucosamine deacetylase (COG0774; EC 3.5.1.108): HCH_RS26370 (WP_011399585.1, 302 aa)
  a UDP-3-O-[(3R)-3-hydroxyacyl]-N-acetyl-alpha-D-glucosamine + H2O = a UDP-3-O-[(3R)-3-hydroxyacyl]-alpha-D-glucosamine + acetate
- LpxD, UDP-3-O-[3-hydroxymyristoyl] glucosamine N-acyltransferase (COG1044; EC 2.3.1.191): HCH_RS21695 (WP_011398593.1, 211 aa), HCH_RS23540 (WP_011398980.1, 348 aa)
  a UDP-3-O-[(3R)-3-hydroxyacyl]-alpha-D-glucosamine + a (3R)-hydroxyacyl-[ACP] = a UDP-2-N,3-O-bis[(3R)-3-hydroxyacyl]-alpha-D-glucosamine + holo-[ACP] + H(+)
- LpxB, Lipid A disaccharide synthetase (COG0763; EC 2.4.1.182): HCH_RS23525 (WP_011398977.1, 396 aa)
  a lipid X + a UDP-2-N,3-O-bis[(3R)-3-hydroxyacyl]-alpha-D-glucosamine = a lipid A disaccharide + UDP + H(+)
- LpxK, Tetraacyldisaccharide-1-P 4'-kinase (Lipid A 4'-kinase) (COG1663; EC 2.7.1.130): HCH_RS12220 (WP_011396559.1, 338 aa)
  a lipid A disaccharide + ATP = a lipid IVA + ADP + H(+)
- KdsA, 3-deoxy-D-manno-octulosonic acid (KDO) 8-phosphate synthase (COG2877; EC 2.5.1.55): HCH_RS08445 (WP_011395775.1, 281 aa)
  D-arabinose 5-phosphate + phosphoenolpyruvate + H2O = 3-deoxy-alpha-D-manno-2-octulosonate-8-phosphate + phosphate
- KdsB, CMP-2-keto-3-deoxyoctulosonic acid synthetase (COG1212; EC 2.7.7.38): HCH_RS12230 (WP_011396561.1, 255 aa)
  3-deoxy-alpha-D-manno-oct-2-ulosonate + CTP = CMP-3-deoxy-beta-D-manno-octulosonate + diphosphate
- KdtA, 3-deoxy-D-manno-octulosonic-acid transferase (COG1519; EC 2.4.99.12;EC 2.4.99.13): HCH_RS26980 (WP_011399705.1, 424 aa)
  a lipid IVA + CMP-3-deoxy-beta-D-manno-octulosonate = an alpha-Kdo-(2->6)-lipid IVA + CMP + H(+); an alpha-Kdo-(2->6)-lipid IVA + CMP-3-deoxy-beta-D-manno-octulosonate = an alpha-Kdo-(2->4)-alpha-Kdo-(2->6)-lipid IVA + CMP + H(+)
- LpxP, Palmitoleoyl-ACP: Kdo2-lipid-IV acyltransferase (COG1560; EC 2.3.1.242): HCH_RS00105 (WP_011394023.1, 298 aa), HCH_RS04775 (WP_011395014.1, 310 aa)
  (9Z)-hexadecenoyl-[ACP] + alpha-Kdo-(2->4)-alpha-Kdo-(2->6)-lipid IVA (E. coli) = (9Z)-hexadecenoyl-(Kdo)2-lipid IVA (E. coli) + holo-[ACP]
